Isomerases: intramolecular transferases (EC 5.4) in the metabolic network rhea_SYNY3 of Synechocystis sp. (strain ATCC 27184 / PCC 6803 / Kazusa)

- phosphoglycerate mutase (2,3-diphosphoglycerate-independent): (2R)-2-phosphoglycerate <=> (2R)-3-phosphoglycerate [generic compartment 1]. Genes: gpmI. EC 5.4.2.12
- tRNA pseudouridine(38-40) synthase: uridine(38/39/40) in tRNA <=> pseudouridine(38/39/40) in tRNA [generic compartment 1]. Genes: sll1820. EC 5.4.99.12
- tRNA pseudouridine(55) synthase: uridine(55) in tRNA <=> pseudouridine(55) in tRNA [generic compartment 1]. Genes: slr0457. EC 5.4.99.25
- cobalt-precorrin-8 methylmutase: Co-precorrin-8X <=> cob(II)yrinate [generic compartment 1]. Genes: cbiC. EC 5.4.99.60
- phosphoglucosamine mutase: alpha-D-glucosamine 6-phosphate <=> alpha-D-glucosamine 1-phosphate [generic compartment 1]. Genes: glmM. EC 5.4.2.10
- 5-(carboxyamino)imidazole ribonucleotide mutase: H(+) + 5-carboxyamino-1-(5-phospho-D-ribosyl)imidazole <=> 5-amino-1-(5-phospho-D-ribosyl)imidazole-4-carboxylate [generic compartment 1]. Genes: purE. EC 5.4.99.18
- glutamate-1-semialdehyde 2,1-aminomutase: (S)-4-amino-5-oxopentanoate <=> 5-aminolevulinate [generic compartment 1]. Genes: gsa. EC 5.4.3.8
